One subsystem of EMBL GEMs Sulfuricurvum kujiense DSM 16994, a genome-scale metabolic model of Sulfuricurvum kujiense DSM 16994: 10 reactions and 5 genes.
The model file names no subsystems; reactions are grouped by the subsystem or pathway that their identifiers have in BiGG, VMH, KEGG or MetaCyc, so a group may be only a fragment of its pathway.

reaction | equation | compartment | EC | gene rule | PMID
N-Acetylneuraminate pyruvate-lyase | N-Acetyl-D-mannosamine + H2O + Phosphoenolpyruvate → N-Acetylneuraminate + Phosphate | cytosol | 2.5.1.56 | WP_013459019.1 | -
Murein D,D-carboxypeptidase (murein5p3p) (periplasm) | H2O + Two linked disacharide pentapeptide and tripeptide murein units (uncrosslinked, middle of chain) → D-Alanine + Two linked disacharide tetrapeptide and tripeptide murein units (uncrosslinked, middle of chain) | periplasm | 3.4.16.4 | - | -
Murein polymerizing transglycosylase | 2 Undecaprenyl-diphospho-N-acetylmuramoyl-(N-acetylglucosamine)-L-ala-D-glu-meso-2,6-diaminopimeloyl-D-ala-D-ala [cytosol] → 2 H+ [cytosol] + 2 Undecaprenyl diphosphate [cytosol] + Two linked disacharide pentapeptide murein units (uncrosslinked, middle of chain) [periplasm] | several | - | WP_013461079.1 or WP_013461108.1 | -
Murein crosslinking transpeptidase 1A:(A2pm->D-ala) (periplasm) | Two linked disacharide pentapeptide murein units (uncrosslinked, middle of chain) → D-Alanine + Two disacharide linked murein units, pentapeptide crosslinked tetrapeptide (A2pm->D-ala) (middle of chain) | periplasm | - | WP_013460283.1 | -
Murein D,D-carboxypeptidase (murein5px4p) (periplasm) | H2O + Two disacharide linked murein units, pentapeptide crosslinked tetrapeptide (A2pm->D-ala) (middle of chain) → D-Alanine + Two disacharide linked murein units, tetrapeptide corsslinked tetrapeptide (A2pm->D-ala) (middle of chain) | periplasm | 3.4.16.4 | - | -
Murein crosslinking transpeptidase 1B:(A2pm->A2pm) (periplasm) | Two linked disacharide pentapeptide murein units (uncrosslinked, middle of chain) → D-Alanyl-D-alanine + Two disacharide linked murein units, pentapeptide corsslinked tripeptide (A2pm->A2pm) (middle of chain) | periplasm | - | WP_013460283.1 | -
Murein L,D-carboxypeptidase (murein5px3p) (periplasm) | H2O + Two disacharide linked murein units, pentapeptide corsslinked tripeptide (A2pm->A2pm) (middle of chain) → D-Alanyl-D-alanine + Two disacharide linked murein units, tripeptide crosslinked tripeptide (A2pm->A2pm) (middle of chain) | periplasm | 3.4.17.13 | - | -
Murein polymerizing transglycosylase 2 (three linked units) | Undecaprenyl-diphospho-N-acetylmuramoyl-(N-acetylglucosamine)-L-ala-D-glu-meso-2,6-diaminopimeloyl-D-ala-D-ala [cytosol] + Two linked disacharide pentapeptide murein units (uncrosslinked, middle of chain) [periplasm] → H+ [cytosol] + Undecaprenyl diphosphate [cytosol] + Three linked disacharide pentapeptide murein units (uncrosslinked, middle of chain) [periplasm] | several | - | WP_013459349.1 | -
Murein crosslinking transpeptidase 1A:(A2pm->D-ala) (periplasm) | Three linked disacharide pentapeptide murein units (uncrosslinked, middle of chain) → 2 D-Alanine + Three disacharide linked murein units (pentapeptide crosslinked tetrapeptide (A2pm->D-ala) tetrapeptide corsslinked tetrapeptide (A2pm->D-ala)) (middle of chain) | periplasm | - | WP_013460283.1 | -
Murein D,D-carboxypeptidase (murein5px4px4p) (periplasm) | H2O + Three disacharide linked murein units (pentapeptide crosslinked tetrapeptide (A2pm->D-ala) tetrapeptide corsslinked tetrapeptide (A2pm->D-ala)) (middle of chain) → D-Alanine + Three disacharide linked murein units (tetrapeptide crosslinked tetrapeptide (A2pm->D-ala) & tetrapeptide corsslinked tetrapeptide (A2pm->D-ala)) (middle of chain) | periplasm | 3.4.16.4 | - | -

Subsystem: Murein Biosynthesis